Mureine biosynthesis in Neisseria meningitidis MC58

Genome GCF_000008805.1 (Betaproteobacteria); 11 of 11 orthologous groups present.

- MurA, UDP-N-acetylglucosamine enolpyruvyl transferase (COG0766; EC 2.5.1.7): NMB_RS00055 (WP_002225755.1, 417 aa)
- MurB, UDP-N-acetylmuramate dehydrogenase (COG0812; 1.3.1.98): NMB_RS04205 (WP_002225411.1, 346 aa)
- MurC, UDP-N-acetylmuramate-alanine ligase (COG0773; EC 6.3.2.8): NMB_RS02210 (WP_002224928.1, 469 aa), NMB_RS05970 (WP_002225218.1, 458 aa)
- MurD, UDP-N-acetylmuramoylalanine-D-glutamate ligase (COG0771; EC 6.3.2.9): NMB_RS02195 (WP_002224926.1, 445 aa)
- MurE, UDP-N-acetylmuramyl tripeptide synthase (COG0769; EC 6.3.2.13): NMB_RS02170 (WP_002224920.1, 492 aa)
- MurF, UDP-N-acetylmuramyl pentapeptide synthase (COG0770; EC 6.3.2.10): NMB_RS02180 (WP_002243999.1, 455 aa)
- Rfe, UDP-N-acetylmuramyl pentapeptide phosphotransferase/UDP-N-acetylglucosamine-1-phosphate transferase (COG0472; EC 2.7.8.13): NMB_RS02185 (WP_002224924.1, 360 aa)
- MurG, UDP-N-acetylglucosamine:LPS N-acetylglucosamine transferase (COG0707; EC 2.4.1.227): NMB_RS02205 (WP_002224927.1, 355 aa)
- MurI, Glutamate racemase (COG0796; EC 5.1.1.3): NMB_RS02385 (WP_002223465.1, 270 aa)
- DdlA, D-alanine-D-alanine ligase (COG1181; EC 6.3.2.4): NMB_RS02215 (WP_002223420.1, 304 aa)
- Alr, Alanine racemase (COG0787; EC 5.1.1.1): NMB_RS08605 (WP_002224993.1, 352 aa)
